Cc08_g03540 targets
Coffea canephora, PlantRegMap

Method: promoter scan with the factor's binding motif, no further support

Genes with the motif in their promoter (704):
Cc00_g01450, Cc00_g01550, Cc00_g01910, Cc00_g02660, Cc00_g02670, Cc00_g03010, Cc00_g03090, Cc00_g04040, Cc00_g04170, Cc00_g05210, Cc00_g05960, Cc00_g06050, Cc00_g06570, Cc00_g08850, Cc00_g09520, Cc00_g10360, Cc00_g10680, Cc00_g10760, Cc00_g11110, Cc00_g11120, Cc00_g11130, Cc00_g11580, Cc00_g11730, Cc00_g11910, Cc00_g12450,
Cc00_g13140, Cc00_g13330, Cc00_g14590, Cc00_g14900, Cc00_g15070, Cc00_g15210, Cc00_g15710, Cc00_g15790, Cc00_g15930, Cc00_g16110, Cc00_g16750, Cc00_g17110, Cc00_g18540, Cc00_g18560, Cc00_g19480, Cc00_g19500, Cc00_g19910, Cc00_g20010, Cc00_g20590, Cc00_g20750, Cc00_g21500, Cc00_g21830, Cc00_g22260, Cc00_g22420, Cc00_g23080,
Cc00_g23530, Cc00_g24900, Cc00_g26390, Cc00_g26730, Cc00_g27210, Cc00_g27250, Cc00_g27990, Cc00_g28260, Cc00_g28510, Cc00_g29020, Cc00_g30450, Cc00_g31610, Cc00_g31640, Cc00_g33260, Cc00_g33300, Cc00_g33350, Cc00_g34060, Cc00_g34860, Cc00_g36030, Cc01_g00700, Cc01_g00940, Cc01_g01500, Cc01_g01530, Cc01_g02630, Cc01_g03170,
Cc01_g03290, Cc01_g04260, Cc01_g04590, Cc01_g04720, Cc01_g04760, Cc01_g05290, Cc01_g05480, Cc01_g05530, Cc01_g05700, Cc01_g06080, Cc01_g06590, Cc01_g07540, Cc01_g07770, Cc01_g08420, Cc01_g08730, Cc01_g08760, Cc01_g08850, Cc01_g09050, Cc01_g09680, Cc01_g09760, Cc01_g11480, Cc01_g11630, Cc01_g11920, Cc01_g12030, Cc01_g12230,
Cc01_g12370, Cc01_g12470, Cc01_g12510, Cc01_g12950, Cc01_g13140, Cc01_g13170, Cc01_g13230, Cc01_g13240, Cc01_g13340, Cc01_g13520, Cc01_g13760, Cc01_g13900, Cc01_g14000, Cc01_g14150, Cc01_g14470, Cc01_g14570, Cc01_g14620, Cc01_g15000, Cc01_g15400, Cc01_g15690, Cc01_g16080, Cc01_g16240, Cc01_g16420, Cc01_g16530, Cc01_g16630,
Cc01_g16770, Cc01_g16790, Cc01_g16880, Cc01_g17000, Cc01_g17070, Cc01_g17860, Cc01_g18390, Cc01_g18530, Cc01_g18800, Cc01_g18920, Cc01_g18950, Cc01_g20450, Cc01_g20780, Cc01_g20810, Cc01_g21150, Cc01_g21240, Cc02_g00820, Cc02_g00940, Cc02_g01260, Cc02_g01480, Cc02_g01610, Cc02_g01700, Cc02_g02410, Cc02_g02470, Cc02_g02860,
Cc02_g03010, Cc02_g03290, Cc02_g03380, Cc02_g03770, Cc02_g05340, Cc02_g05510, Cc02_g05590, Cc02_g05790, Cc02_g05880, Cc02_g05970, Cc02_g06270, Cc02_g06740, Cc02_g06930, Cc02_g06960, Cc02_g07230, Cc02_g07340, Cc02_g07390, Cc02_g07430, Cc02_g07500, Cc02_g07560, Cc02_g07610, Cc02_g07660, Cc02_g09250, Cc02_g09470, Cc02_g09660,
Cc02_g09760, Cc02_g10020, Cc02_g10550, Cc02_g10830, Cc02_g11070, Cc02_g11360, Cc02_g11770, Cc02_g12200, Cc02_g12320, Cc02_g12440, Cc02_g12990, Cc02_g13010, Cc02_g13290, Cc02_g13700, Cc02_g15070, Cc02_g15630, Cc02_g16400, Cc02_g16690, Cc02_g17100, Cc02_g17630, Cc02_g17710, Cc02_g17800, Cc02_g18110, Cc02_g18470, Cc02_g18840,
Cc02_g19010, Cc02_g19180, Cc02_g19450, Cc02_g19460, Cc02_g19770, Cc02_g19970, Cc02_g20580, Cc02_g20770, Cc02_g21370, Cc02_g21620, Cc02_g21720, Cc02_g22220, Cc02_g22520, Cc02_g22760, Cc02_g23150, Cc02_g23250, Cc02_g23310, Cc02_g23380, Cc02_g23450, Cc02_g24860, Cc02_g26290, Cc02_g26710, Cc02_g27420, Cc02_g28990, Cc02_g29540,
Cc02_g29980, Cc02_g30500, Cc02_g30910, Cc02_g31210, Cc02_g32360, Cc02_g32770, Cc02_g33430, Cc02_g33500, Cc02_g34280, Cc02_g34360, Cc02_g34510, Cc02_g34920, Cc02_g36140, Cc02_g37320, Cc02_g37840, Cc02_g38010, Cc02_g38140, Cc02_g38860, Cc02_g39150, Cc02_g39300, Cc02_g39420, Cc02_g39480, Cc02_g39970, Cc03_g00960, Cc03_g01070,
Cc03_g01680, Cc03_g02120, Cc03_g02210, Cc03_g02610, Cc03_g03070, Cc03_g03780, Cc03_g03790, Cc03_g04260, Cc03_g04420, Cc03_g04500, Cc03_g04670, Cc03_g04860, Cc03_g05610, Cc03_g05890, Cc03_g06160, Cc03_g07380, Cc03_g07660, Cc03_g07990, Cc03_g08480, Cc03_g09720, Cc03_g11310, Cc03_g11440, Cc03_g12070, Cc03_g12630, Cc03_g14900,
Cc04_g01070, Cc04_g01240, Cc04_g01710, Cc04_g01800, Cc04_g01900, Cc04_g01910, Cc04_g02230, Cc04_g02580, Cc04_g03240, Cc04_g03250, Cc04_g03320, Cc04_g03840, Cc04_g03910, Cc04_g03940, Cc04_g04060, Cc04_g04140, Cc04_g04210, Cc04_g04290, Cc04_g04330, Cc04_g04420, Cc04_g04570, Cc04_g04660, Cc04_g05210, Cc04_g05310, Cc04_g05480,
Cc04_g06210, Cc04_g06570, Cc04_g06600, Cc04_g06680, Cc04_g07070, Cc04_g07390, Cc04_g07430, Cc04_g07600, Cc04_g07800, Cc04_g07830, Cc04_g07970, Cc04_g09430, Cc04_g09440, Cc04_g09510, Cc04_g09860, Cc04_g09900, Cc04_g10090, Cc04_g10560, Cc04_g10670, Cc04_g11010, Cc04_g11290, Cc04_g11620, Cc04_g11730, Cc04_g11790, Cc04_g11800,
Cc04_g11820, Cc04_g12600, Cc04_g12840, Cc04_g13070, Cc04_g13350, Cc04_g13420, Cc04_g13620, Cc04_g13960, Cc04_g14330, Cc04_g14340, Cc04_g14680, Cc04_g14990, Cc04_g15010, Cc04_g15080, Cc04_g15130, Cc04_g15400, Cc04_g15530, Cc04_g16350, Cc04_g16390, Cc04_g16510, Cc05_g00560, Cc05_g01050, Cc05_g01900, Cc05_g02010, Cc05_g02250,
Cc05_g03350, Cc05_g03850, Cc05_g04350, Cc05_g05320, Cc05_g05350, Cc05_g05510, Cc05_g05550, Cc05_g06070, Cc05_g06750, Cc05_g07990, Cc05_g08240, Cc05_g08640, Cc05_g09220, Cc05_g09880, Cc05_g10130, Cc05_g10370, Cc05_g10890, Cc05_g10960, Cc05_g11320, Cc05_g11330, Cc05_g11430, Cc05_g11650, Cc05_g11940, Cc05_g12140, Cc05_g12510,
Cc05_g12620, Cc05_g12930, Cc05_g13290, Cc05_g13310, Cc05_g13500, Cc05_g13830, Cc05_g14160, Cc05_g14170, Cc05_g14500, Cc05_g14880, Cc05_g15720, Cc05_g15930, Cc05_g16060, Cc05_g16470, Cc05_g16510, Cc06_g00310, Cc06_g00620, Cc06_g00890, Cc06_g01030, Cc06_g01090, Cc06_g01460, Cc06_g01950, Cc06_g02260, Cc06_g03230, Cc06_g03460,
Cc06_g03490, Cc06_g03720, Cc06_g03970, Cc06_g04580, Cc06_g04770, Cc06_g05490, Cc06_g05780, Cc06_g05790, Cc06_g06130, Cc06_g06230, Cc06_g07090, Cc06_g07100, Cc06_g07240, Cc06_g07340, Cc06_g07640, Cc06_g07860, Cc06_g08070, Cc06_g08170, Cc06_g08450, Cc06_g08660, Cc06_g08980, Cc06_g09090, Cc06_g09380, Cc06_g09590, Cc06_g09790,
Cc06_g09870, Cc06_g09950, Cc06_g10010, Cc06_g10110, Cc06_g10380, Cc06_g10490, Cc06_g10660, Cc06_g11160, Cc06_g11360, Cc06_g11410, Cc06_g11450, Cc06_g11680, Cc06_g11830, Cc06_g11860, Cc06_g11950, Cc06_g12520, Cc06_g12660, Cc06_g13510, Cc06_g13640, Cc06_g13690, Cc06_g13720, Cc06_g14670, Cc06_g15130, Cc06_g15300, Cc06_g15310,
Cc06_g15980, Cc06_g16090, Cc06_g16860, Cc06_g17100, Cc06_g17190, Cc06_g17420, Cc06_g17570, Cc06_g17610, Cc06_g17650, Cc06_g18360, Cc06_g18420, Cc06_g18680, Cc06_g20060, Cc06_g20070, Cc06_g20320, Cc06_g21170, Cc06_g22150, Cc06_g22480, Cc06_g22740, Cc06_g23270, Cc07_g00120, Cc07_g00660, Cc07_g01520, Cc07_g01990, Cc07_g02150,
Cc07_g02210, Cc07_g02820, Cc07_g03470, Cc07_g03890, Cc07_g04030, Cc07_g04190, Cc07_g04750, Cc07_g04790, Cc07_g04800, Cc07_g04830, Cc07_g04850, Cc07_g05130, Cc07_g05330, Cc07_g05350, Cc07_g06000, Cc07_g06240, Cc07_g06650, Cc07_g06680, Cc07_g06990, Cc07_g07330, Cc07_g07710, Cc07_g07840, Cc07_g08000, Cc07_g08400, Cc07_g08510,
Cc07_g08580, Cc07_g08620, Cc07_g08830, Cc07_g09200, Cc07_g09680, Cc07_g10010, Cc07_g10030, Cc07_g10230, Cc07_g10250, Cc07_g10980, Cc07_g11230, Cc07_g11390, Cc07_g11410, Cc07_g11510, Cc07_g11830, Cc07_g11860, Cc07_g12030, Cc07_g12120, Cc07_g12370, Cc07_g12520, Cc07_g12820, Cc07_g12830, Cc07_g13310, Cc07_g13370, Cc07_g13670,
Cc07_g13720, Cc07_g13950, Cc07_g14690, Cc07_g15380, Cc07_g15390, Cc07_g15830, Cc07_g16030, Cc07_g16420, Cc07_g17980, Cc07_g18370, Cc07_g18450, Cc07_g18600, Cc07_g18860, Cc07_g19080, Cc07_g19290, Cc07_g19490, Cc07_g20810, Cc07_g21020, Cc08_g00610, Cc08_g01930, Cc08_g02550, Cc08_g03010, Cc08_g03950, Cc08_g03960, Cc08_g04140,
Cc08_g04240, Cc08_g04680, Cc08_g05000, Cc08_g05230, Cc08_g05770, Cc08_g05820, Cc08_g06340, Cc08_g06860, Cc08_g06890, Cc08_g07190, Cc08_g07670, Cc08_g07990, Cc08_g08200, Cc08_g08300, Cc08_g09010, Cc08_g09030, Cc08_g09040, Cc08_g09240, Cc08_g10530, Cc08_g11260, Cc08_g11480, Cc08_g11540, Cc08_g11600, Cc08_g11770, Cc08_g12110,
Cc08_g12180, Cc08_g12330, Cc08_g12550, Cc08_g13520, Cc08_g13660, Cc08_g13960, Cc08_g14600, Cc08_g15310, Cc08_g15320, Cc08_g16450, Cc08_g16830, Cc08_g17110, Cc09_g00130, Cc09_g00330, Cc09_g00340, Cc09_g00410, Cc09_g01040, Cc09_g01430, Cc09_g01440, Cc09_g01780, Cc09_g01880, Cc09_g01900, Cc09_g02330, Cc09_g03240, Cc09_g05270,
Cc09_g05750, Cc09_g05810, Cc09_g06240, Cc09_g08460, Cc09_g09420, Cc09_g09710, Cc09_g10080, Cc09_g10280, Cc09_g10350, Cc09_g10600, Cc09_g10610, Cc09_g10700, Cc10_g00610, Cc10_g00640, Cc10_g00730, Cc10_g00790, Cc10_g00870, Cc10_g01540, Cc10_g01600, Cc10_g01650, Cc10_g02200, Cc10_g02270, Cc10_g02380, Cc10_g02510, Cc10_g02560,
Cc10_g03100, Cc10_g03560, Cc10_g04070, Cc10_g04690, Cc10_g04740, Cc10_g05060, Cc10_g05200, Cc10_g06080, Cc10_g06310, Cc10_g06500, Cc10_g06640, Cc10_g06930, Cc10_g07210, Cc10_g07330, Cc10_g07340, Cc10_g07790, Cc10_g10630, Cc10_g10680, Cc10_g11230, Cc10_g11410, Cc10_g11940, Cc10_g11980, Cc10_g12200, Cc10_g12490, Cc10_g14100,
Cc10_g14110, Cc10_g14240, Cc10_g14750, Cc10_g15280, Cc10_g15350, Cc10_g15680, Cc10_g15840, Cc10_g15870, Cc10_g16210, Cc10_g16360, Cc11_g00030, Cc11_g00900, Cc11_g00910, Cc11_g01410, Cc11_g03240, Cc11_g03430, Cc11_g03730, Cc11_g04330, Cc11_g04600, Cc11_g06330, Cc11_g06370, Cc11_g06420, Cc11_g06500, Cc11_g06510, Cc11_g06630,
Cc11_g06770, Cc11_g08210, Cc11_g08910, Cc11_g09170, Cc11_g09240, Cc11_g09470, Cc11_g09540, Cc11_g09850, Cc11_g11000, Cc11_g11400, Cc11_g11480, Cc11_g11930, Cc11_g12710, Cc11_g12870, Cc11_g13320, Cc11_g13340, Cc11_g13580, Cc11_g13590, Cc11_g14310, Cc11_g14610, Cc11_g14690, Cc11_g14730, Cc11_g15190, Cc11_g15260, Cc11_g15460,
Cc11_g15900, Cc11_g15950, Cc11_g16870, Cc11_g17010
